A KEGG organism pathway
Organism: Buceros rhinoceros silvestris (rhinoceros hornbill) (Eukaryotes > Animals > Birds > other Telluraves)
Genes are placed on KEGG's reference pathway by orthology. The organism may not use every step.

Genes:
ATP6V0A2 (104488551): V-type proton ATPase 116 kDa subunit a isoform 2 [K02154]
ATP6V0A1 (104495306): V-type proton ATPase 116 kDa subunit a isoform 1 [K02154]
ATP6V0A4 (104500832): V-type proton ATPase 116 kDa subunit a isoform 4 [K02154]
104501305: V-type proton ATPase 116 kDa subunit a isoform 3-like [K02154]
104488329: V-type proton ATPase subunit d 2 [K02146]
ATP6V1H (104488179): V-type proton ATPase subunit H [K02144]
ATP6AP1 (104502209): V-type proton ATPase subunit S1 [K03662]
ATP6V0C (104492690): V-type proton ATPase 16 kDa proteolipid subunit [K02155]
ATP6V0B (104493466): V-type proton ATPase 21 kDa proteolipid subunit [K03661]
DMXL1 (104501467): dmX-like protein 1 [K24155]
DMXL2 (104502182): dmX-like protein 2 isoform X1 [K24155]
WDR7 (104492508): WD repeat-containing protein 7 [K24738]
NCOA7 (104497642): nuclear receptor coactivator 7 isoform X1 [K25442]
CTSC (104488978): dipeptidyl peptidase 1 [K01275; EC 3.4.14.1]
CTSD (104489889): cathepsin D [K01379; EC 3.4.23.5]
CTSE (104490508): cathepsin E [K01382; EC 3.4.23.34]
104499469: cathepsin E-A-like [K01382; EC 3.4.23.34]
104495491: LOW QUALITY PROTEIN: mast cell protease 1A-like [K01319; EC 3.4.21.20]
CTSH (104498362): pro-cathepsin H [K01366; EC 3.4.22.16]
104491447: cathepsin L1 [K01365; EC 3.4.22.15]
CTSO (104499580): cathepsin O [K01374; EC 3.4.22.42]
CTSZ (104488334): cathepsin Z [K08568; EC 3.4.18.1]
LGMN (104489791): legumain [K01369; EC 3.4.22.34]
GLA (104489700): alpha-galactosidase A [K01189; EC 3.2.1.22]
GLB1 (104492723): beta-galactosidase [K12309; EC 3.2.1.23]
GAA (104496249): lysosomal alpha-glucosidase [K12316; EC 3.2.1.20]
GBA1 (104495578): glucosylceramidase [K01201; EC 3.2.1.45]
IDUA (104494264): alpha-L-iduronidase [K01217; EC 3.2.1.76]
NAGA (104499058): LOW QUALITY PROTEIN: alpha-N-acetylgalactosaminidase [K01204; EC 3.2.1.49]
GALC (104493482): galactocerebrosidase [K01202; EC 3.2.1.46]
FUCA2 (104494771): plasma alpha-L-fucosidase [K01206; EC 3.2.1.51]
FUCA1 (104495643): tissue alpha-L-fucosidase [K01206; EC 3.2.1.51]
HEXB (104496852): beta-hexosaminidase subunit beta [K12373; EC 3.2.1.52]
HEXA (104497850): LOW QUALITY PROTEIN: beta-hexosaminidase subunit alpha [K12373; EC 3.2.1.52]
MANBA (104491276): beta-mannosidase [K01192; EC 3.2.1.25]
104488095: hyaluronidase-like [K01197; EC 3.2.1.35]
HYAL2 (104492612): hyaluronidase-2 [K01197; EC 3.2.1.35]
SPAM1 (104497700): hyaluronidase PH-20 [K01197; EC 3.2.1.35]
104497701: LOW QUALITY PROTEIN: hyaluronidase-4-like [K01197; EC 3.2.1.35]
104502137: LOW QUALITY PROTEIN: hyaluronidase-1-like [K01197; EC 3.2.1.35]
ARSB (104493206): arylsulfatase B [K01135; EC 3.1.6.12]
ARSG (104501589): arylsulfatase G [K12381; EC 3.1.6.-]
GALNS (104493548): N-acetylgalactosamine-6-sulfatase [K01132; EC 3.1.6.4]
GNS (104490407): N-acetylglucosamine-6-sulfatase [K01137; EC 3.1.6.14]
IDS (104498118): iduronate 2-sulfatase [K01136; EC 3.1.6.13]
104494077: N-sulphoglucosamine sulphohydrolase-like [K01565; EC 3.10.1.1]
104487885: lysosomal acid lipase/cholesteryl ester hydrolase-like [K01052; EC 3.1.1.13]
LIPA (104493610): lysosomal acid lipase/cholesteryl ester hydrolase isoform X1 [K01052; EC 3.1.1.13]
104494368: lysosomal acid lipase/cholesteryl ester hydrolase-like [K01052; EC 3.1.1.13]
PLA2G15 (104496471): group XV phospholipase A2 [K06129; EC 3.1.1.5]
DNASE2B (104488817): deoxyribonuclease-2-beta [K01158; EC 3.1.22.1]
ACP2 (104495990): lysosomal acid phosphatase [K14410; EC 3.1.3.2]
ASAH1 (104501527): acid ceramidase [K12348; EC 3.5.1.23]
AGA (104496473): N(4)-(beta-N-acetylglucosaminyl)-L-asparaginase [K01444; EC 3.5.1.26]
104502063: proactivator polypeptide-like [K12382]
PSAP (104502064): prosaposin [K12382]
PPT1 (104494164): palmitoyl-protein thioesterase 1 [K01074; EC 3.1.2.22]
LAMP2 (104489193): lysosome-associated membrane glycoprotein 2 [K06528]
LAMP1 (104496318): lysosome-associated membrane glycoprotein 1 [K06528]
LAMP3 (104499819): lysosome-associated membrane glycoprotein 3 [K06562]
SCARB2 (104488244): lysosome membrane protein 2 [K12384]
NPC1 (104489609): Niemann-Pick C1 protein [K12385]
NPC2 (104501219): epididymal secretory protein E1 [K13443]
CTNS (104497964): cystinosin [K12386]
SLC17A5 (104500248): sialin [K12301]
SLC11A1 (104500511): natural resistance-associated macrophage protein 1 [K12347]
LAPTM4B (104497757): lysosomal-associated transmembrane protein 4B [K12387]
LAPTM5 (104498427): lysosomal-associated transmembrane protein 5 [K12387]
LAPTM4A (104499589): lysosomal-associated transmembrane protein 4A [K12387]
ABCA2 (104500055): LOW QUALITY PROTEIN: ATP-binding cassette sub-family A member 2 [K05642]
ABCB9 (104493009): ATP-binding cassette sub-family B member 9 [K05656]
CD164 (104491570): sialomucin core protein 24 [K06546]
ENTPD4 (104498167): ectonucleoside triphosphate diphosphohydrolase 4 isoform X1 [K12305; EC 3.6.1.6]
CLN5 (104491796): ceroid-lipofuscinosis neuronal protein 5 [K12390]
MFSD8 (104488041): major facilitator superfamily domain-containing protein 8 [K12307]
HGSNAT (104500460): heparan-alpha-glucosaminide N-acetyltransferase [K10532; EC 2.3.1.78]
SUMF1 (104495171): sulfatase-modifying factor 1 [K13444; EC 1.8.3.7]
GNPTAB (104501221): N-acetylglucosamine-1-phosphotransferase subunits alpha/beta [K08239; EC 2.7.8.17]
GNPTG (104488228): N-acetylglucosamine-1-phosphotransferase subunit gamma [K10087]
104490142: N-acetylglucosamine-1-phosphodiester alpha-N-acetylglucosaminidase-like [K01125; EC 3.1.4.45]
IGF2R (104499201): cation-independent mannose-6-phosphate receptor [K06564]
M6PR (104492582): cation-dependent mannose-6-phosphate receptor [K10089]
CLTA (104500223): clathrin light chain A [K04644]
CLTB (104495573): clathrin light chain B [K04645]
CLTC (104492500): clathrin heavy chain 1 isoform X1 [K04646]
104493688: clathrin heavy chain 1-like isoform X1 [K04646]
AP1G1 (104500021): AP-1 complex subunit gamma-1 isoform X1 [K12391]
104494875: AP-1 complex subunit beta-1-like [K12392]
104488241: AP-1 complex subunit mu-1 [K12393]
104494651: AP-1 complex subunit sigma-2 [K12394]
AP1S3 (104499416): AP-1 complex subunit sigma-3 [K12395]
AP3D1 (104500343): AP-3 complex subunit delta-1 [K12396]
AP3B2 (104500925): AP-3 complex subunit beta-2 [K12397]
AP3M1 (104491719): AP-3 complex subunit mu-1 [K12398]
AP3M2 (104500278): AP-3 complex subunit mu-2 [K12398]
104500645: AP-3 complex subunit sigma-2-like [K12399]
AP4E1 (104497873): AP-4 complex subunit epsilon-1 [K12400]
AP4B1 (104499439): AP-4 complex subunit beta-1 [K12401]
AP4S1 (104492459): AP-4 complex subunit sigma-1 [K12403]
GGA3 (104497750): ADP-ribosylation factor-binding protein GGA3 [K12404]
GGA2 (104498340): ADP-ribosylation factor-binding protein GGA2 [K12404]
GGA1 (104498926): ADP-ribosylation factor-binding protein GGA1 isoform X1 [K12404]
LITAF (104492301): lipopolysaccharide-induced tumor necrosis factor-alpha factor [K19363]
MEAK7 (104490961): TLD domain-containing protein 1 [K27947]

Name of this pathway: Lysosome - Buceros rhinoceros silvestris (rhinoceros hornbill)
KEGG pathway brhi04142
Class: Cellular Processes > Transport and catabolism
